Regulon: Manes.14G065600 targets (part 3 of 3)
Species: Manihot esculenta
Database: PlantRegMap
Method: promoter scan with the factor's binding motif, no further support

Genes with the motif in their promoter, continued:
Manes.11G093900 Manes.03G207200 Manes.05G123400 Manes.07G083000 Manes.08G021500 Manes.11G007100 Manes.01G069300 Manes.02G080300 Manes.01G100500 Manes.01G202900 Manes.08G099400 Manes.05G044100 Manes.05G172300 Manes.12G068100 Manes.S013000 Manes.09G154200 Manes.07G066400 Manes.09G034900 Manes.17G048300 Manes.06G101200 Manes.03G014300 Manes.09G107100 Manes.11G005500 Manes.04G086200 Manes.05G184200
Manes.01G206600 Manes.07G089600 Manes.S048400 Manes.04G026700 Manes.11G136700 Manes.06G169600 Manes.16G027600 Manes.09G062800 Manes.09G041600 Manes.18G092900 Manes.12G068500 Manes.16G043800 Manes.09G047100 Manes.12G017900 Manes.15G130800 Manes.05G061300 Manes.11G110500 Manes.03G123900 Manes.11G121800 Manes.17G098400 Manes.09G060700 Manes.06G047600 Manes.03G069600 Manes.14G116800 Manes.15G027100
Manes.06G006700 Manes.07G071900 Manes.14G082900 Manes.11G043400 Manes.05G199100 Manes.12G098800 Manes.09G146000 Manes.17G076200 Manes.12G059000 Manes.07G007900 Manes.17G123300 Manes.01G077700 Manes.15G033500 Manes.13G031300 Manes.17G059100 Manes.12G081300 Manes.15G031400 Manes.09G085000 Manes.05G172500 Manes.15G133200 Manes.04G133000 Manes.07G013000 Manes.01G070100 Manes.02G207100 Manes.05G022500
Manes.14G013400 Manes.04G118600 Manes.05G129900 Manes.02G175400 Manes.01G235400 Manes.09G078500 Manes.06G109900 Manes.10G000200 Manes.02G019300 Manes.01G148700 Manes.07G135300 Manes.01G200700 Manes.18G043800 Manes.07G106600 Manes.18G007900 Manes.07G120000 Manes.01G033200 Manes.13G057200 Manes.11G139500 Manes.02G050900 Manes.15G005400 Manes.03G044700 Manes.08G027900 Manes.09G057300 Manes.09G136100
Manes.05G130800 Manes.12G000300 Manes.13G111000 Manes.04G161500 Manes.09G136900 Manes.10G112300 Manes.11G069900 Manes.02G066700 Manes.09G033600 Manes.09G134200 Manes.11G076000 Manes.13G058700 Manes.18G145600 Manes.06G021900 Manes.06G138000 Manes.14G029000 Manes.05G108700 Manes.16G039700 Manes.02G116200 Manes.04G155400 Manes.09G040800 Manes.16G086200 Manes.08G084400 Manes.18G029800 Manes.12G088400
Manes.07G122200 Manes.17G044800 Manes.09G124300 Manes.09G012800 Manes.06G085100 Manes.06G057300 Manes.14G056200 Manes.01G176400 Manes.18G106000 Manes.14G081400 Manes.07G123800 Manes.15G109700 Manes.10G132400 Manes.15G058300 Manes.08G103300 Manes.01G149000 Manes.09G117600 Manes.05G067500 Manes.10G034700 Manes.15G133400 Manes.12G056100 Manes.15G137600 Manes.04G004500 Manes.14G089000 Manes.16G055100
Manes.08G071900 Manes.07G038300 Manes.03G208600 Manes.09G126800 Manes.11G056200 Manes.05G098400 Manes.02G031300 Manes.11G156700 Manes.S062900 Manes.06G025100 Manes.11G095500 Manes.01G106700 Manes.07G135200 Manes.16G100100 Manes.03G119100 Manes.09G185600 Manes.03G051900 Manes.12G037400 Manes.06G140000 Manes.12G104300 Manes.15G024500 Manes.01G092600 Manes.05G026400 Manes.01G127800 Manes.15G034600
Manes.S022000 Manes.18G105500 Manes.18G015000 Manes.10G062800 Manes.04G114100 Manes.15G003900 Manes.10G152400 Manes.09G155500 Manes.18G081700 Manes.18G030700 Manes.03G194000 Manes.10G027200 Manes.08G000800 Manes.07G059300 Manes.13G123900 Manes.15G094900 Manes.07G043800 Manes.S009400 Manes.17G068100 Manes.09G095700 Manes.16G001900 Manes.16G094300 Manes.09G034800 Manes.06G165000 Manes.12G072800
Manes.06G163000 Manes.13G061600 Manes.01G109200 Manes.16G104800 Manes.02G146600 Manes.09G151700 Manes.02G170000 Manes.S113400 Manes.12G034100 Manes.16G051500 Manes.14G096600 Manes.S029300 Manes.15G045400 Manes.14G061300 Manes.08G034000 Manes.16G033700 Manes.14G016600 Manes.17G054600 Manes.07G131400 Manes.03G154500 Manes.02G013100 Manes.15G004200 Manes.07G037700 Manes.14G066900 Manes.18G082200
Manes.04G102900 Manes.05G069400 Manes.09G009100 Manes.01G131200 Manes.01G236500 Manes.10G071700 Manes.10G090300 Manes.05G163400 Manes.05G036500 Manes.07G061300 Manes.15G072300 Manes.01G004100 Manes.15G007100 Manes.18G100300 Manes.03G077200 Manes.13G083000 Manes.16G067400 Manes.16G051200 Manes.17G000400 Manes.03G062300 Manes.02G143400 Manes.01G205100 Manes.03G192700 Manes.03G065800 Manes.11G059000
Manes.06G158000 Manes.15G093100 Manes.05G201100 Manes.15G133700 Manes.01G143900 Manes.03G075700 Manes.12G030200 Manes.14G019000 Manes.08G057700 Manes.05G198000 Manes.09G021800 Manes.14G064800 Manes.08G144900 Manes.12G153800 Manes.14G020400 Manes.13G117800 Manes.16G036800 Manes.14G080200 Manes.08G067400 Manes.04G079400 Manes.11G101100 Manes.16G103400 Manes.09G157400 Manes.16G121100 Manes.12G078900
Manes.09G117200 Manes.02G048200 Manes.01G265400 Manes.05G201900 Manes.16G033000 Manes.15G152500 Manes.15G117900 Manes.10G023300 Manes.13G099400 Manes.12G114100 Manes.10G074100 Manes.S042300 Manes.15G056300 Manes.14G039600 Manes.04G151400 Manes.07G120800 Manes.10G085600 Manes.02G169800 Manes.13G009800 Manes.10G054600 Manes.12G113100 Manes.17G097700 Manes.08G054600 Manes.S054800 Manes.01G010100
Manes.16G095900 Manes.01G088200 Manes.06G063700 Manes.13G020200 Manes.14G165800 Manes.17G046200 Manes.09G172500 Manes.09G164000 Manes.12G130400 Manes.08G110500 Manes.06G065100 Manes.S092500 Manes.16G057100 Manes.07G102900 Manes.11G122000 Manes.15G148100 Manes.S030100 Manes.02G054400 Manes.14G065400 Manes.S106700 Manes.06G111200 Manes.04G045800 Manes.15G154800 Manes.04G160300 Manes.02G094800
Manes.18G040500 Manes.14G159100 Manes.11G000400 Manes.06G098500 Manes.05G027800 Manes.13G139500 Manes.01G212700 Manes.08G077500 Manes.01G227900 Manes.11G161200 Manes.15G079200 Manes.14G047300 Manes.04G095200 Manes.13G055600 Manes.08G139000 Manes.04G058500 Manes.18G042700 Manes.09G006800 Manes.05G026000 Manes.18G089300 Manes.18G034300 Manes.13G132000 Manes.03G141900 Manes.06G064500 Manes.02G114600
Manes.03G198800 Manes.01G022800 Manes.11G140600 Manes.02G076700 Manes.13G121000 Manes.06G135300 Manes.08G124800 Manes.07G137400 Manes.12G002700 Manes.01G115100 Manes.16G136300 Manes.18G108000 Manes.15G102800 Manes.08G140400 Manes.13G111600 Manes.04G111000 Manes.S058400 Manes.S036800 Manes.13G104100 Manes.02G136000 Manes.05G002300 Manes.05G057100 Manes.08G007800 Manes.05G079900 Manes.08G135000
Manes.04G023800 Manes.09G111300 Manes.18G041600 Manes.02G173200 Manes.11G134500 Manes.15G094500 Manes.10G030100 Manes.01G244200 Manes.15G176700 Manes.14G152000 Manes.14G065700 Manes.02G190200 Manes.15G048200 Manes.14G141100 Manes.13G083400 Manes.04G056900 Manes.02G065100 Manes.17G102500 Manes.17G002100 Manes.01G176900 Manes.02G008500 Manes.14G040600 Manes.02G206700 Manes.14G016000 Manes.11G001100
Manes.08G134500 Manes.06G131900 Manes.06G158400 Manes.01G225900 Manes.06G080300 Manes.11G081000 Manes.07G006600 Manes.05G048600 Manes.13G106400 Manes.10G111700 Manes.12G014600 Manes.04G097300 Manes.11G150700 Manes.05G084900 Manes.06G151700 Manes.05G019000 Manes.02G037500 Manes.01G028900 Manes.12G029000 Manes.S025300 Manes.07G103600 Manes.07G136300 Manes.01G020500 Manes.16G021500 Manes.07G099400
Manes.04G034400 Manes.08G033100 Manes.06G002500 Manes.18G060600 Manes.01G110900 Manes.07G110500 Manes.08G122300 Manes.11G026600 Manes.08G094600 Manes.09G092500 Manes.16G113100 Manes.04G153000 Manes.07G127000 Manes.02G047300 Manes.03G076400 Manes.05G089400 Manes.04G086100 Manes.12G105000 Manes.05G050900 Manes.S002000 Manes.15G089000 Manes.10G136200 Manes.12G128400 Manes.06G082900 Manes.04G049100
Manes.03G167500 Manes.S055200 Manes.11G032600 Manes.13G149100 Manes.13G014700 Manes.02G192200 Manes.02G131600 Manes.16G014800 Manes.01G268300 Manes.11G011300 Manes.16G074400 Manes.06G178600 Manes.16G129400 Manes.13G021800 Manes.02G132600 Manes.04G020800 Manes.09G188500 Manes.11G054200 Manes.14G095500 Manes.05G169600 Manes.18G035700 Manes.01G214400 Manes.04G003100 Manes.08G023400 Manes.06G022400
Manes.16G010600 Manes.17G047900 Manes.18G115300 Manes.02G073300 Manes.12G077300 Manes.11G009300 Manes.09G086200 Manes.10G045800 Manes.05G141100 Manes.12G032700 Manes.16G005900 Manes.01G069900 Manes.08G041200 Manes.03G169500 Manes.02G201700 Manes.05G207600 Manes.03G044000 Manes.09G122900 Manes.14G129900 Manes.14G145400 Manes.01G073300 Manes.15G007200 Manes.11G088600 Manes.18G107900 Manes.01G232600
Manes.04G049900 Manes.14G172000 Manes.02G145500 Manes.04G152200 Manes.11G147400 Manes.01G217900 Manes.08G023500 Manes.11G098300 Manes.08G080100 Manes.02G179800 Manes.09G099700 Manes.12G131500 Manes.09G069200 Manes.07G111900 Manes.18G047300 Manes.11G094500 Manes.18G104100 Manes.05G068300 Manes.15G074300 Manes.16G135800 Manes.14G116700 Manes.09G009600 Manes.09G151300 Manes.05G070700 Manes.09G009500
Manes.06G085000 Manes.14G105200 Manes.01G000500 Manes.08G022800 Manes.08G115700 Manes.15G028700 Manes.02G182000 Manes.06G118700 Manes.13G057700 Manes.15G172000 Manes.16G088100 Manes.03G177300 Manes.17G074100 Manes.17G061500 Manes.13G022600 Manes.08G066500 Manes.01G206000 Manes.04G004200 Manes.05G127500 Manes.01G146900 Manes.13G071300 Manes.S110100 Manes.03G098500 Manes.14G134600 Manes.04G121500
Manes.18G122200 Manes.01G014700 Manes.17G007900 Manes.12G119600 Manes.02G111300 Manes.06G036000 Manes.02G044700 Manes.S095200 Manes.01G226700 Manes.13G104000 Manes.12G043900 Manes.08G069400 Manes.14G165900 Manes.05G077700 Manes.08G083100 Manes.05G092400 Manes.10G131800 Manes.02G144100 Manes.13G025000 Manes.02G140700 Manes.07G012700 Manes.10G026700 Manes.18G097500 Manes.03G006700 Manes.17G022100
Manes.10G056600 Manes.11G140000 Manes.10G059000 Manes.S030600 Manes.09G179100 Manes.17G118300 Manes.15G119000 Manes.01G200100 Manes.11G160800 Manes.01G083400 Manes.03G173300 Manes.02G207300 Manes.07G078000 Manes.03G145100 Manes.09G181800 Manes.06G006600 Manes.09G166600 Manes.15G161600 Manes.12G102500 Manes.03G095100 Manes.16G000800 Manes.15G101800 Manes.18G024200 Manes.08G117800 Manes.16G026700
Manes.18G081600 Manes.05G061100 Manes.13G116700 Manes.14G084300 Manes.01G217600 Manes.02G084600 Manes.14G040000 Manes.03G170100 Manes.09G176500 Manes.13G013000 Manes.15G068300 Manes.11G066800 Manes.01G251400 Manes.04G125500 Manes.17G090200 Manes.13G011900 Manes.14G032300 Manes.06G159900 Manes.17G017500 Manes.02G130900 Manes.11G034600 Manes.08G076200 Manes.15G010700 Manes.10G042400 Manes.13G136200
Manes.17G038000 Manes.07G052500 Manes.05G086600 Manes.14G019500 Manes.05G064200 Manes.18G146500 Manes.14G071300 Manes.17G039000 Manes.15G027500 Manes.13G090200 Manes.14G100400 Manes.01G215400 Manes.06G137600 Manes.13G073300 Manes.18G025700 Manes.15G126700 Manes.02G223300 Manes.17G058000 Manes.07G075700 Manes.12G118700 Manes.04G131700 Manes.02G156500 Manes.02G202800 Manes.02G063900 Manes.05G168600
Manes.06G107100 Manes.02G013700 Manes.16G030300 Manes.08G070100 Manes.06G139400 Manes.13G091400 Manes.04G139500 Manes.07G001500 Manes.04G142200 Manes.08G081600 Manes.01G068000 Manes.12G016500 Manes.11G024100 Manes.08G083800 Manes.10G069200 Manes.03G102800 Manes.15G114800 Manes.08G064500 Manes.02G085800 Manes.08G149800 Manes.01G106600 Manes.09G185300 Manes.14G106800 Manes.15G016300 Manes.12G104500
Manes.14G141000 Manes.05G109900 Manes.09G114500 Manes.06G121800 Manes.09G164700 Manes.08G165400 Manes.13G105600 Manes.04G014700 Manes.09G160100 Manes.15G184700 Manes.10G130600 Manes.08G119900 Manes.02G024100 Manes.02G154900 Manes.08G095700 Manes.18G036400 Manes.15G141100 Manes.S104900 Manes.11G152900 Manes.12G084400 Manes.08G167900 Manes.08G057800 Manes.01G051800 Manes.08G124500 Manes.08G095000
Manes.06G162500 Manes.12G132800 Manes.09G008400 Manes.12G035800 Manes.01G019800 Manes.11G035900 Manes.10G012700 Manes.12G003200 Manes.01G259100 Manes.04G119600 Manes.01G229300 Manes.10G013600 Manes.08G026800 Manes.01G012600 Manes.01G009200 Manes.16G078000 Manes.05G039500 Manes.08G148200 Manes.10G060200 Manes.04G066800 Manes.03G104300 Manes.04G151900 Manes.13G090700 Manes.15G008000 Manes.02G093400
Manes.04G024200 Manes.12G099300 Manes.18G065400 Manes.18G046000 Manes.04G149600 Manes.14G130500 Manes.06G026400 Manes.10G078400 Manes.06G147100 Manes.05G132500 Manes.13G153600 Manes.10G117700 Manes.11G135000 Manes.02G177000 Manes.01G165100 Manes.14G168500 Manes.12G005500 Manes.08G155500 Manes.06G110200 Manes.16G127100 Manes.17G049900 Manes.01G208100 Manes.02G219700 Manes.08G107000 Manes.05G096700
Manes.11G113100 Manes.05G193500 Manes.12G092900 Manes.01G058700 Manes.12G092400 Manes.03G121300 Manes.08G132100 Manes.16G040300 Manes.01G133700 Manes.12G140000 Manes.13G152600 Manes.15G097500 Manes.17G054100 Manes.06G091600 Manes.06G068400 Manes.14G133800 Manes.04G047100 Manes.03G095000 Manes.07G059000 Manes.01G019900 Manes.09G168800 Manes.14G072100 Manes.09G169100 Manes.17G004900 Manes.05G160900
Manes.14G093000 Manes.15G147700 Manes.03G008600 Manes.02G004600 Manes.08G106900 Manes.06G149700 Manes.09G043400 Manes.05G049900 Manes.02G156400 Manes.08G024000 Manes.04G123500 Manes.13G065500 Manes.05G045300 Manes.01G001300 Manes.06G045900 Manes.16G029700 Manes.04G095500 Manes.01G096300 Manes.10G023100 Manes.14G067200 Manes.01G167300 Manes.05G039400 Manes.12G156600 Manes.16G076300 Manes.02G127100
Manes.14G106900 Manes.17G074400 Manes.01G241700 Manes.16G067900 Manes.08G090700 Manes.02G097500 Manes.18G039900 Manes.14G110800 Manes.10G116600 Manes.04G076100 Manes.06G164900 Manes.14G153600 Manes.03G002900 Manes.01G253700 Manes.04G067400 Manes.18G020100 Manes.15G102700 Manes.03G115500 Manes.09G000200 Manes.04G044600 Manes.09G064400 Manes.04G052400 Manes.18G104300 Manes.17G019100 Manes.10G064300
Manes.09G009800 Manes.09G088900 Manes.13G063100 Manes.11G137700 Manes.09G117500 Manes.02G192600 Manes.16G033400 Manes.01G164800 Manes.03G064500 Manes.18G039700 Manes.S034200 Manes.02G074300 Manes.08G008900 Manes.12G066000 Manes.06G107700 Manes.05G080800 Manes.04G134800 Manes.08G059600 Manes.06G161500 Manes.14G080000 Manes.12G089400 Manes.01G218900 Manes.09G155400 Manes.03G035400 Manes.02G144900
Manes.08G174400 Manes.09G028800 Manes.01G065700 Manes.08G110300 Manes.03G206100 Manes.01G084500 Manes.03G199400 Manes.03G008100 Manes.09G006700 Manes.12G038200 Manes.15G137700 Manes.10G112000 Manes.03G208000 Manes.03G013000 Manes.03G003200 Manes.07G000900 Manes.15G089700 Manes.10G110400 Manes.01G024200 Manes.02G107400 Manes.05G072400 Manes.09G170400 Manes.06G050600 Manes.15G080500 Manes.08G120300
Manes.17G020000 Manes.18G042800 Manes.04G016100 Manes.07G003400 Manes.06G083200 Manes.04G096800 Manes.09G077300 Manes.13G057400 Manes.09G018800 Manes.02G192500 Manes.03G197900 Manes.09G052500 Manes.17G086700 Manes.S059200 Manes.10G052500 Manes.18G060200 Manes.11G056500 Manes.01G162500 Manes.08G031200 Manes.07G012600 Manes.03G025100 Manes.05G088200 Manes.03G146300 Manes.11G025500 Manes.16G102600
Manes.02G046000 Manes.07G056400 Manes.07G097100 Manes.06G163700 Manes.01G210300 Manes.08G149300 Manes.16G062600 Manes.03G014800 Manes.16G097100 Manes.06G040700 Manes.13G005700 Manes.12G064700 Manes.14G011300 Manes.08G171500 Manes.01G006900 Manes.09G101900 Manes.12G045300 Manes.12G006700 Manes.16G107800 Manes.01G247500 Manes.14G155100 Manes.13G150200 Manes.18G136500 Manes.07G123000 Manes.02G081100
Manes.06G038100 Manes.17G123600 Manes.11G095700 Manes.05G056000 Manes.05G031000 Manes.01G230500 Manes.08G058600 Manes.06G003700 Manes.04G096600 Manes.14G103700 Manes.S076700 Manes.08G128100 Manes.02G179300 Manes.02G058300 Manes.05G171100 Manes.01G261900 Manes.05G152300 Manes.08G029600 Manes.14G083900 Manes.01G259400 Manes.05G080200 Manes.06G021500 Manes.16G084600 Manes.02G106400 Manes.15G024300
Manes.02G038000 Manes.02G003000 Manes.13G145500 Manes.02G017100 Manes.12G142500 Manes.S062000 Manes.17G107000 Manes.14G104500 Manes.08G025600 Manes.13G148900 Manes.02G063200 Manes.03G026400 Manes.15G165700 Manes.15G178100 Manes.02G081700 Manes.14G133600 Manes.04G102800 Manes.06G057500 Manes.05G196000 Manes.07G051300 Manes.01G143100 Manes.16G074900 Manes.15G103400 Manes.08G047500 Manes.11G100400
Manes.13G052500 Manes.09G119300 Manes.10G045300 Manes.07G128900 Manes.01G104500 Manes.S108200 Manes.05G020600 Manes.16G036400 Manes.18G067500 Manes.10G128300 Manes.09G156800 Manes.05G029100 Manes.02G064300 Manes.10G029400 Manes.01G043600 Manes.14G157400 Manes.11G113800 Manes.13G071200 Manes.04G024300 Manes.07G062100 Manes.05G040200 Manes.01G005500 Manes.11G007800 Manes.01G099200 Manes.18G099400
Manes.16G101700 Manes.08G059000 Manes.01G272800 Manes.16G129000 Manes.16G047300 Manes.05G161200 Manes.02G215100 Manes.10G126600 Manes.07G048600 Manes.10G041900 Manes.15G166700 Manes.05G027600 Manes.14G123900 Manes.15G186900 Manes.11G089800 Manes.12G151000 Manes.11G131900 Manes.11G158600 Manes.06G119800 Manes.01G249300 Manes.18G146400 Manes.S079400 Manes.17G035500 Manes.04G162500 Manes.14G065900
Manes.14G113400 Manes.01G158200 Manes.S051100 Manes.06G078600 Manes.15G144700 Manes.01G123900 Manes.10G049500 Manes.03G148100 Manes.10G050700 Manes.09G075700 Manes.11G046700 Manes.03G111500 Manes.16G011900 Manes.03G003800 Manes.02G100200 Manes.01G187300 Manes.17G109700 Manes.08G091300 Manes.09G096900 Manes.13G042700 Manes.16G112900 Manes.10G025100 Manes.09G021600 Manes.06G158100 Manes.11G153800
Manes.05G123500 Manes.14G107700 Manes.16G092000 Manes.16G115200 Manes.17G105000 Manes.15G163400 Manes.11G012200 Manes.16G059700 Manes.10G033000 Manes.09G074600 Manes.03G001700 Manes.17G114200 Manes.05G110100 Manes.05G192900 Manes.03G022600 Manes.14G096300 Manes.14G079100 Manes.07G085400 Manes.08G077800 Manes.13G104700 Manes.06G087300 Manes.11G066400 Manes.17G056500 Manes.12G004900 Manes.S026100
Manes.01G003800 Manes.18G056800 Manes.03G045300 Manes.03G078200 Manes.08G013100 Manes.11G127700 Manes.02G187800 Manes.05G178700 Manes.13G127500 Manes.03G138900 Manes.09G024900 Manes.10G150000 Manes.11G041600 Manes.S059700 Manes.07G061400 Manes.17G028900 Manes.04G149500 Manes.12G068200 Manes.15G160000 Manes.13G042100 Manes.05G079000 Manes.01G197200 Manes.15G019500 Manes.18G056500 Manes.16G046300
Manes.18G088400 Manes.08G086100 Manes.S111600 Manes.04G093900 Manes.02G207500 Manes.12G006400 Manes.14G167600 Manes.09G180500 Manes.09G074000 Manes.17G078600 Manes.13G009300 Manes.13G155500 Manes.17G079900 Manes.09G187500 Manes.10G089700 Manes.02G160200 Manes.08G092900 Manes.05G192800 Manes.01G111100 Manes.05G033800 Manes.02G153800 Manes.18G040100 Manes.18G105400 Manes.06G167800 Manes.05G074800
Manes.03G023700 Manes.17G021400 Manes.08G089300 Manes.11G056900 Manes.07G128700 Manes.02G091800 Manes.05G170500 Manes.18G064800 Manes.02G161800 Manes.07G093000 Manes.02G126600 Manes.02G102000 Manes.11G115500 Manes.18G052300 Manes.02G125600 Manes.04G079000 Manes.11G156000 Manes.08G023100 Manes.01G124600 Manes.14G113300 Manes.15G136900 Manes.09G019000 Manes.09G123100 Manes.06G006300 Manes.02G069400
Manes.14G104300 Manes.04G136100 Manes.16G053600 Manes.02G058000 Manes.01G138900 Manes.09G131400 Manes.17G082000 Manes.08G147800 Manes.07G007300 Manes.02G181600 Manes.05G040800 Manes.S066700 Manes.11G026400 Manes.18G048600 Manes.11G011400 Manes.14G161900 Manes.08G141400 Manes.18G120000 Manes.02G079300 Manes.05G065400 Manes.09G181900 Manes.06G149200 Manes.15G188100 Manes.10G096700 Manes.03G147900
Manes.06G069000 Manes.S055400 Manes.04G009000 Manes.S092700 Manes.03G041200 Manes.04G159200 Manes.03G055300 Manes.01G023000 Manes.09G032200 Manes.17G045300 Manes.02G035000 Manes.14G128100 Manes.15G056500 Manes.S085600 Manes.17G049000 Manes.17G100700 Manes.10G061700 Manes.10G117600 Manes.06G105600 Manes.03G191800 Manes.07G044700 Manes.10G018500 Manes.14G067100 Manes.01G097900 Manes.14G145100
Manes.08G014800 Manes.01G116800 Manes.13G014100 Manes.03G135500 Manes.14G114100 Manes.09G113600 Manes.04G117000 Manes.10G060100 Manes.15G092300 Manes.12G110500 Manes.01G034500 Manes.17G003300 Manes.14G058000 Manes.03G061100 Manes.12G133200 Manes.07G117200 Manes.13G014400 Manes.04G096200 Manes.04G025200 Manes.14G047500 Manes.15G003500 Manes.12G030600 Manes.04G130100 Manes.06G078100 Manes.15G023600
Manes.16G027900 Manes.01G017300 Manes.14G064300 Manes.11G018200 Manes.04G027800 Manes.17G101500 Manes.12G111500 Manes.14G155000 Manes.05G033400 Manes.05G008000 Manes.04G089500 Manes.08G019500 Manes.06G065800 Manes.18G101600 Manes.18G080500 Manes.11G123500 Manes.18G031200 Manes.02G085000 Manes.13G028300 Manes.08G057300 Manes.08G005400 Manes.03G005800 Manes.15G095100 Manes.14G144000 Manes.01G041500
Manes.03G148200 Manes.01G275100 Manes.04G031000 Manes.09G003000 Manes.14G006200 Manes.01G013100 Manes.04G150200 Manes.17G053900 Manes.03G148400 Manes.01G213600 Manes.05G035400 Manes.06G088600 Manes.03G133600 Manes.08G040300 Manes.15G098400 Manes.15G189100 Manes.04G040700 Manes.01G258800 Manes.07G074200 Manes.03G021400 Manes.15G100200 Manes.01G130300 Manes.05G066900 Manes.01G123000 Manes.14G172100
Manes.13G089100 Manes.15G116600 Manes.12G137400 Manes.06G009200 Manes.10G147200 Manes.16G064300 Manes.05G057200 Manes.01G214300 Manes.03G149600 Manes.04G113200 Manes.10G121300 Manes.15G118400 Manes.06G056900 Manes.01G271700 Manes.13G058900 Manes.04G039900 Manes.01G162000 Manes.01G041400 Manes.05G015200 Manes.03G059900 Manes.11G154600 Manes.18G100900 Manes.06G161700 Manes.15G094000 Manes.06G161400
Manes.18G003800 Manes.07G062400 Manes.10G060500 Manes.07G117700 Manes.10G142400 Manes.09G024700 Manes.08G154100 Manes.09G165200 Manes.16G106900 Manes.05G196600 Manes.11G114400 Manes.12G118400 Manes.13G128800 Manes.S073000 Manes.12G040500 Manes.11G108500 Manes.02G075500 Manes.12G121100 Manes.04G039800 Manes.06G084100 Manes.05G151400 Manes.05G111900 Manes.14G170900 Manes.08G060200 Manes.01G101400
Manes.18G067600 Manes.12G127600 Manes.07G104400 Manes.14G106400 Manes.S096000 Manes.02G054800 Manes.15G089900 Manes.10G126300 Manes.15G105200 Manes.14G168100 Manes.02G081800 Manes.05G128100 Manes.14G089900 Manes.16G097200 Manes.01G189200 Manes.16G095200 Manes.04G007200 Manes.12G058100 Manes.02G057000 Manes.08G148300 Manes.09G116100 Manes.02G123300 Manes.10G080000 Manes.02G212800 Manes.15G128800
Manes.03G157700 Manes.09G009300 Manes.09G136500 Manes.01G026000 Manes.07G136900 Manes.05G156900 Manes.07G103000 Manes.09G056900 Manes.15G002800 Manes.02G137500 Manes.04G140800 Manes.16G078100 Manes.10G122900 Manes.04G143100 Manes.05G189200 Manes.13G008300 Manes.09G119700 Manes.01G133900 Manes.01G215500 Manes.06G121100 Manes.12G099600 Manes.05G191900 Manes.15G019200 Manes.02G188300 Manes.09G042400
Manes.04G018500 Manes.08G105300 Manes.S098000 Manes.03G085000 Manes.08G037800 Manes.07G079900 Manes.05G104500 Manes.09G144500 Manes.09G018100 Manes.14G125700 Manes.13G029700 Manes.S096600 Manes.08G124300 Manes.12G054500 Manes.06G061200 Manes.10G049300 Manes.04G150900 Manes.03G022200 Manes.01G184700 Manes.14G069900 Manes.04G074300 Manes.05G063000 Manes.18G098600 Manes.17G064300 Manes.11G076600
Manes.15G070000 Manes.12G074500 Manes.02G189700 Manes.16G011600 Manes.16G024000 Manes.15G037400 Manes.07G124000 Manes.08G014200 Manes.07G115400 Manes.14G124800 Manes.05G128900 Manes.07G044600 Manes.03G089400 Manes.08G139400 Manes.11G052000 Manes.02G035200 Manes.06G178000 Manes.03G190700 Manes.08G162800 Manes.13G150800 Manes.14G111300 Manes.02G180500 Manes.16G102300 Manes.13G019800 Manes.03G005500
Manes.07G133800 Manes.17G122200 Manes.08G068200 Manes.05G071800 Manes.09G097200 Manes.03G172000 Manes.15G120300 Manes.15G053100 Manes.07G085900 Manes.13G027500 Manes.01G132700 Manes.17G095400 Manes.14G078200 Manes.10G057700 Manes.07G044800 Manes.02G158600 Manes.09G103100 Manes.12G078200 Manes.18G020000 Manes.12G104000 Manes.05G017600 Manes.02G008300 Manes.09G101500 Manes.07G115600 Manes.08G045400
Manes.14G016900 Manes.08G153100 Manes.02G153700 Manes.04G123800 Manes.15G064800 Manes.18G054800 Manes.15G169400 Manes.16G035900 Manes.10G013200 Manes.07G011400 Manes.08G054300 Manes.15G112300 Manes.09G113700 Manes.10G063200 Manes.01G145800 Manes.01G056200 Manes.15G157900 Manes.16G053300 Manes.05G145800 Manes.10G081100 Manes.01G261500 Manes.01G126500 Manes.17G008400 Manes.15G164300 Manes.12G010200
Manes.S100500 Manes.08G013700 Manes.12G147000 Manes.01G162600 Manes.18G039800 Manes.13G112600 Manes.S036900 Manes.02G135200 Manes.09G021500 Manes.02G198400 Manes.08G155000 Manes.15G169200 Manes.16G048500 Manes.07G009000 Manes.04G158400 Manes.09G006200 Manes.06G094200 Manes.05G171400 Manes.08G056300 Manes.06G148600 Manes.17G041000 Manes.15G106500 Manes.07G054900 Manes.13G075100 Manes.08G139900
Manes.14G166400 Manes.S020600 Manes.10G114800 Manes.16G106300 Manes.04G145300 Manes.05G090600 Manes.03G077500 Manes.17G118200 Manes.16G032900 Manes.16G129900 Manes.15G147400 Manes.09G176900 Manes.03G118600 Manes.04G120400 Manes.06G061600 Manes.18G106500 Manes.01G244100 Manes.S105000 Manes.16G107200 Manes.01G228800 Manes.05G133200 Manes.03G067700 Manes.01G265800 Manes.16G047200 Manes.10G134100
Manes.02G130200 Manes.06G029600 Manes.02G074700 Manes.06G134700 Manes.06G056400 Manes.13G120000 Manes.15G112700 Manes.16G071800 Manes.14G032800 Manes.01G055700 Manes.02G082000 Manes.13G023500 Manes.18G085500 Manes.S001000 Manes.S011100 Manes.07G102300 Manes.09G022200 Manes.02G217100 Manes.18G042200 Manes.01G131100 Manes.13G038700 Manes.05G146200 Manes.11G070600 Manes.15G140000 Manes.05G066000
Manes.17G085800 Manes.11G031200 Manes.08G011800 Manes.10G025500 Manes.S057800 Manes.17G057700 Manes.12G096300 Manes.07G142100 Manes.04G016200 Manes.02G141300 Manes.15G144300 Manes.16G128900 Manes.03G158300 Manes.S016700 Manes.07G022300 Manes.03G045900 Manes.01G038200 Manes.10G110100 Manes.13G145700 Manes.15G044600 Manes.12G096800 Manes.12G036600 Manes.09G027700 Manes.05G170700 Manes.11G105300
Manes.02G160700 Manes.09G161000 Manes.01G070600 Manes.15G091600 Manes.01G153800 Manes.07G121100 Manes.08G115800 Manes.02G166500
